Cytoskeleton organisation > actin and tubulin folding > Prefoldin co-chaperone complex > component PFD4
Glycine max, MapMan bin assignment (PLAZA 5.0)

Identifier: 20.3.2.4
Parent bin: Cytoskeleton organisation > actin and tubulin folding > Prefoldin co-chaperone complex

Genes assigned to this bin (2):
- LOC100306048 (putative prefoldin subunit 4)
- LOC100499849 (uncharacterized LOC100499849)
